Pantothenate and CoA Biosynthesis (SMP0318722, PW324390)

Organism: Helicobacter bilis ATCC 43879
Category: Metabolite Pathway / Metabolic
Propagated by homology from SMP0000848

Summary
The CoA biosynthesis requires compounds from two other pathways: aspartate metabolism and valine biosynthesis. It requires a Beta-Alanine and R-pantoate. The compound (R)-pantoate is generated in two reactions, as shown by the interaction of alpha-ketoisovaleric acid, 5,10 methylene-THF and water through a 3-methyl-2-oxobutanoate hydroxymethyltransferase resulting in a tetrahydrofolic acid and a 2-dehydropantoate. 2-dehydropantoate interacts with hydrogen through a NADPH driven acetohydroxy acid isomeroreductase resulting in the release of NADP and R-pantoate. On the other hand L-aspartic acid interacts with a hydrogen ion and gets decarboxylated through an Aspartate 1- decarboxylase resulting in a carbon dioxide and a Beta-alanine. Beta-alanine and R-pantoate interact with an ATP driven pantothenate synthetase resulting in pyrophosphate, AMP, hydrogen ion and pantothenic acid. Pantothenic acid is phosphorylated through a ATP-driven pantothenate kinase resulting in a ADP, a hydrogen ion and D-4'-Phosphopantothenate. The latter interacts with a CTP and a L-cysteine resulting in a fused 4'phosphopantothenoylcysteine decarboxylase and phosphopantothenoylcysteine synthetase resulting in a hydrogen ion, a pyrophosphate, a CMP and 4-phosphopantothenoylcysteine. The latter compound interacts with a hydrogen ion through a fused 4'-phosphopantothenoylcysteine decarboxylase and phosphopantothenoylcysteine synthetase resulting in the release of carbon dioxide and 4-phosphopantetheine. 4-phosphopantetheine reacts with ATP, hydrogen ion and an phosphopantetheine adenylyltransferase resulting in a release of pyrophosphate, and dephospho-CoA. Dephospho-CoA reacts with an ATP driven dephospho-CoA kinase resulting in a ADP , a hydrogen ion and a Coenzyme A. Dephospho-CoA also reacts with 2-(5''-triphosphoribosyl)-3'-dephosphocoenzyme-A synthase (citG) to form both adenine and 2'-(5-Triphosphoribosyl)-3'-dephospho-CoA. In this pathway, all enzymes are essential for the cell growth. Biosynthetic pathway for producing CoA is same for most organisms (with exception of differences in the functionality of involved enzymes). In plants, every step is catalyzed by monofunctional enzymes instead of biofunctional enzymes.

Compounds and other labels in the diagram
(R)-pantoate; 2'-(5-Triphosphoribosyl)-3'-dephospho-CoA; 2,3-Dihydroxyisovaleric acid; 2-dehydropantoate; 4'-phosphopantetheine; 4'-Phosphopantothenoylcysteine; 5,10-Methylene-THF; Adenine; Adenosine diphosphate; Adenosine monophosphate; Adenosine triphosphate; Aspartate; Carbon dioxide; Coenzyme A; Cytidine monophosphate; Cytidine triphosphate; D-4'-Phosphopantothenate; Dephospho-CoA; Hydrogen Ion; L-Aspartic acid; L-Cysteine; NADP; NADPH; Pantothenic acid; Pyrophosphate; Tetrahydrofolic acid; Water; α-Ketoisovaleric acid; β-Alanine

Reactions among these elements
1. 4'-phosphopantetheine + Adenosine triphosphate + Hydrogen Ion => Pyrophosphate + Dephospho-CoA; enzyme: phosphopantetheine adenylyltransferase
2. Dephospho-CoA + Adenosine triphosphate => Hydrogen Ion + Adenosine diphosphate + Coenzyme A; enzyme: dephospho-CoA kinase
3. L-Aspartic acid + Hydrogen Ion => Carbon dioxide + β-alanine; enzyme: aspartate 1-decarboxylase
4. β-Alanine + Adenosine triphosphate + (R)-pantoate => Adenosine monophosphate + Pyrophosphate + Hydrogen Ion + Pantothenic acid; enzyme: pantothenate synthetase
5. β-Alanine + Adenosine triphosphate => Adenosine monophosphate + Pyrophosphate + Hydrogen Ion; enzyme: pantothenate synthetase
6. α-Ketoisovaleric acid + 5,10-Methylene-THF + Water => Tetrahydrofolic acid + 2-dehydropantoate; enzyme: 3-methyl-2-oxobutanoate hydroxymethyltransferase